NAD biosynthesis in Thalassospira xiamenensis M-5 DSM 17429

Genome GCF_000300235.2 (Alphaproteobacteria); 7 of 9 orthologous groups present.

- NadB, Aspartate oxidase (COG0029; EC 1.4.3.16): TH3_RS01935 (WP_174441855.1, 548 aa)
- NadA, Quinolinate synthase (COG0379; EC 2.5.1.72): TH3_RS01380 (WP_007089196.1, 340 aa)
- NadC, Nicotinate-nucleotide pyrophosphorylase (COG0157; EC 2.4.2.19): TH3_RS01375 (WP_007089197.1, 279 aa)
- PncB, Nicotinate phosphoribosyltransferase (COG1488; EC 6.3.4.21): TH3_RS18210 (WP_007091671.1, 429 aa)
- NadD, Nicotinate mononucleotide adenylyltransferase (COG1057; EC 2.7.7.18): TH3_RS01895 (WP_007089092.1, 202 aa)
- NadE, NAD+ synthase (COG0171; EC 6.3.1.5): TH3_RS03495 (WP_007091284.1, 558 aa)
- PncC, Nicotinamide mononucleotide deamidase (COG1546; EC 3.5.1.42): TH3_RS10390 (WP_007089474.1, 167 aa)
Not found in this genome: NadR (COG1056), NadR3 (COG3172)
